Protein biosynthesis > translation elongation > diphthamide-modification of eEF2 > DPH3 diphthamide synthesis chaperone
Arabidopsis thaliana, MapMan bin assignment (Mercator4 X4, Ensembl Plants 39)

Identifier: 17.4.4.3
Parent bin: Protein biosynthesis > translation elongation > diphthamide-modification of eEF2

Genes assigned to this bin (2):
- AT2G15910 (CSL zinc finger domain-containing protein)
- AT3G11800 (Expp1 protein)
